# Ptpro
Organism: Rattus norvegicus (translated from human by orthology)
Modification: phosphorylation
Evidence: text mining, prediction, high-throughput screens or automatic expansion of pathway diagrams; not curated as such by hand; the effect may be indirect

Proteins and sites reported downstream:
1. AAH78844: Tyr516 [Reactome]
2. Egfr: Tyr870 [REACH; PMID 25301722]
3. Ntrk3: Tyr516 [Reactome]; Tyr705 [Reactome]; Tyr709 [Reactome]; Tyr710 [Reactome]; Tyr834 [Reactome]